One subsystem of EMBL GEMs Devosia geojensis BD c194, a genome-scale metabolic model of Devosia geojensis BD c194: 21 reactions and 18 genes.
The model file names no subsystems; reactions are grouped by the subsystem or pathway that their identifiers have in BiGG, VMH, KEGG or MetaCyc, so a group may be only a fragment of its pathway.

1. Acetaldehyde reversible transport
   Acetaldehyde [extracellular space] ⇌ Acetaldehyde [cytosol]
   Genes: none (spontaneous)

2. N-acetylneuraminate proton symport
   N-Acetylneuraminate [extracellular space] + H+ [extracellular space] → N-Acetylneuraminate [cytosol] + H+ [cytosol]

3. Butyrate transport via proton symport, reversible
   Butyrate (n-C4:0) [extracellular space] + H+ [extracellular space] ⇌ Butyrate (n-C4:0) [cytosol] + H+ [cytosol]

4. Benzoate transport (diffusion)
   Benzoate [extracellular space] ⇌ Benzoate [cytosol]
   Genes: none (spontaneous)

5. Choline transport via proton symport
   Choline [extracellular space] + H+ [extracellular space] ⇌ Choline [cytosol] + H+ [cytosol]
   Genes: WP_046107747.1

6. CO2 transporter via diffusion
   CO2 [extracellular space] ⇌ CO2 [cytosol]
   Genes: none (spontaneous)

7. Ethanolamine transport via diffusion  extracellular
   Ethanolamine [extracellular space] ⇌ Ethanolamine [cytosol]

8. Glyceraldehyde facilitated diffusion
   D-Glyceraldehyde [extracellular space] ⇌ D-Glyceraldehyde [cytosol]
   Genes: WP_083988956.1

9. Glycolate transport via proton symport, reversible
   Glycolate [extracellular space] + H+ [extracellular space] ⇌ Glycolate [cytosol] + H+ [cytosol]

10. Glycerol transport via channel
   Glycerol [cytosol] ⇌ Glycerol [extracellular space]
   Genes: WP_083988956.1

11. H2O transport via diffusion
   H2O [extracellular space] ⇌ H2O [cytosol]
   Genes: WP_046110439.1 (can also be spontaneous)

12. H2St
   Hydrogen sulfide [extracellular space] ⇌ Hydrogen sulfide [cytosol]
   Genes: none (spontaneous)

13. Potassium reversible transport  via proton symport
   H+ [extracellular space] + Potassium [extracellular space] → H+ [cytosol] + Potassium [cytosol]
   Genes: WP_046110357.1

14. Maltotetraose transport via ABC system, EC 3.6.3
   ATP [cytosol] + H2O [cytosol] + Maltotetraose [extracellular space] → ADP [cytosol] + H+ [cytosol] + Maltotetraose [cytosol] + Phosphate [cytosol]
   Genes: WP_046107133.1 and WP_046108474.1 and WP_046108650.1

15. Sodium proton antiporter  HNA is 11
   Sodium [cytosol] + H+ [extracellular space] → H+ [cytosol] + Sodium [extracellular space]
   Genes: WP_046106770.1 or WP_046106773.1 or WP_046107010.1 or WP_046108797.1 or WP_046108799.1 or WP_046108800.1 or WP_046108801.1 or WP_046108802.1

16. Ammonia reversible transport
   Ammonium [extracellular space] ⇌ Ammonium [cytosol]
   Genes: WP_083989092.1 (can also be spontaneous)

17. O2 transport  diffusion
   O2 [extracellular space] ⇌ O2 [cytosol]
   Genes: none (spontaneous)

18. SO4t4 2
   2 Sodium [extracellular space] + Sulfate [extracellular space] → 2 Sodium [cytosol] + Sulfate [cytosol]
   Genes: WP_046107281.1

19. Spermidine transport out via proton antiport
   Spermidine [cytosol] + H+ [extracellular space] → H+ [cytosol] + Spermidine [extracellular space]
   Genes: WP_083988844.1

20. Thiamine transport in via proton symport
   H+ [extracellular space] + Thiamin [extracellular space] → H+ [cytosol] + Thiamin [cytosol]

21. Urea transport via facilitate diffusion
   Urea [extracellular space] ⇌ Urea [cytosol]
   Genes: WP_083988956.1

Genes: WP_046107747.1, WP_083988956.1, WP_046110439.1, WP_046110357.1, WP_046107133.1, WP_046108474.1, WP_046108650.1, WP_046106770.1, WP_046106773.1, WP_046107010.1, WP_046108797.1, WP_046108799.1, WP_046108800.1, WP_046108801.1, WP_046108802.1, WP_083989092.1, WP_046107281.1, WP_083988844.1

Subsystem: Transport, extracellular